Urate degradation in Georgenia subflava

Class: Purine metabolism. Proteins placed by automatic annotation (unreviewed entries).

Sub-pathway: (S)-allantoin from urate
Step 1 of 3: factor independent urate hydroxylase (EC 1.7.3.3). Genes: pucL (GB881_18995, A0A6N7ERD2)
  urate + O2 + H2O = 5-hydroxyisourate + H2O2 [RHEA:21368]
